One subsystem of AGORA2 Lachnospiraceae nov ERR1203967, a genome-scale metabolic model of Lachnospiraceae nov ERR1203967, version 2.01: 20 reactions and 26 genes.
Reactions are grouped by the subsystem they have in other AGORA2 strains.

1. aldehyde dehydrogenase (aminoacetaldehyde, nad[c]), EC 1.2.1.3
   Aminoacetaldehyde + H2O + NAD+ <-> Glycine + 2 H+ + NADH  (cytoplasm)
   Genes: ERR1203967.contigs.RAST.CDS.844
   MetaNetX MNXR27865

2. acetaldehyde dehydrogenase (acetylating), EC 1.2.1.10
   Acetaldehyde + CoA + NAD+ <-> Acetyl-CoA + H+ + NADH  (cytoplasm)
   Genes: ERR1203967.contigs.RAST.CDS.746
   MetaNetX MNXR353

3. Acetyl-CoA:carbon-dioxide ligase (ADP-forming), EC 6.4.1.2
   Acetyl-CoA + Carboxybiotin-carboxyl-carrier protein -> Holocarboxylase (biotin covalent bound to Lys residue of apoC) + Malonyl-CoA  (cytoplasm)
   Genes: (ERR1203967.contigs.RAST.CDS.3143 or ERR1203967.contigs.RAST.CDS.2660) and (ERR1203967.contigs.RAST.CDS.2660 or ERR1203967.contigs.RAST.CDS.3143)
   MetaNetX MNXR48676

4. Pyruvate-flavodoxin oxidoreductase (EC 1.2.7.-), EC 1.2.7.1
   Acetyl-CoA + CO2 + Reduced ferredoxin <-> CoA + Oxidized ferredoxin + H+ + Pyruvate  (cytoplasm)
   Genes: ERR1203967.contigs.RAST.CDS.358
   MetaNetX MNXR84837

5. D-Lactate Dehydrogenase, EC 1.1.1.28
   D-lactate + NAD+ <-> H+ + NADH + Pyruvate  (cytoplasm)
   Genes: ERR1203967.contigs.RAST.CDS.664 or ERR1203967.contigs.RAST.CDS.1964
   Rhea 16372; KEGG R00704; MetaNetX MNXR101037

6. pyruvate formate lyase, EC 2.3.1.54
   CoA + Pyruvate -> Acetyl-CoA + Formate  (cytoplasm)
   Genes: ERR1203967.contigs.RAST.CDS.3161 or ERR1203967.contigs.RAST.CDS.3160
   MetaNetX MNXR4175

7. alcohol dehydrogenase (glycerol), EC 1.1.1.1
   D-Glyceraldehyde + H+ + NADH <-> Glycerol + NAD+  (cytoplasm)
   Genes: ERR1203967.contigs.RAST.CDS.2348 or ERR1203967.contigs.RAST.CDS.1402 or ERR1203967.contigs.RAST.CDS.738 or ERR1203967.contigs.RAST.CDS.843
   MetaNetX MNXR68334

8. alcohol dehydrogenase (butanol), EC 1.1.1.-
   butanol + NAD+ <-> Butanal + H+ + NADH  (cytoplasm)
   Genes: (ERR1203967.contigs.RAST.CDS.1553 or ERR1203967.contigs.RAST.CDS.2036) and unknown gene
   MetaNetX MNXR15352

9. Dihydroxyacetone phosphotransferase, EC 2.7.1.121
   glycerone + Phosphoenolpyruvate -> Dihydroxyacetone phosphate + Pyruvate  (cytoplasm)
   Genes: ERR1203967.contigs.RAST.CDS.2798
   MetaNetX MNXR1539

10. Methylglyoxal Synthase, EC 4.2.3.3
   Dihydroxyacetone phosphate -> methylglyoxal + phosphate  (cytoplasm)
   Genes: ERR1203967.contigs.RAST.CDS.2522
   Rhea 17940; KEGG R01016; MetaNetX MNXR101551

11. Lactoylglutathione Lyase, EC 4.4.1.5
   Reduced glutathione + methylglyoxal -> (R)-S-lactoylglutathionate(1-)  (cytoplasm)
   Genes: ERR1203967.contigs.RAST.CDS.3014
   Rhea 19072; KEGG R02530; MetaNetX MNXR100355

12. Hydroxyacylglutathione Hydrolase, EC 3.1.2.6
   H2O + (R)-S-lactoylglutathionate(1-) -> Reduced glutathione + H+ + D-lactate  (cytoplasm)
   Genes: ERR1203967.contigs.RAST.CDS.968
   Rhea 25248; KEGG R01736; MetaNetX MNXR100353

13. D-Lactate dehydrogenase irreversible, EC 1.1.2.4, 1.1.2.5
   2 Ferricytochrome c + D-lactate -> 2 Ferrocytochrome C + 2 H+ + Pyruvate  (cytoplasm)
   Genes: ERR1203967.contigs.RAST.CDS.1964 or ERR1203967.contigs.RAST.CDS.664
   MetaNetX MNXR68632

14. D-lactate dehydrogenase, EC 1.1.2.4
   D-lactate + Ubiquinone-8 -> Pyruvate + Ubiquinol-8  (cytoplasm)
   Genes: ERR1203967.contigs.RAST.CDS.1964 or ERR1203967.contigs.RAST.CDS.664
   MetaNetX MNXR69308

15. L-Lactate dehydrogenase, irreversible
   2 Ferricytochrome c + L-lactate -> 2 Ferrocytochrome C + 2 H+ + Pyruvate  (cytoplasm)
   Genes: ERR1203967.contigs.RAST.CDS.3239 or ERR1203967.contigs.RAST.CDS.3263 or ERR1203967.contigs.RAST.CDS.3133

16. L-Lactate dehydrogenase (ubiquinone), EC 1.1.2.3
   L-lactate + Ubiquinone-8 -> Pyruvate + Ubiquinol-8  (cytoplasm)
   Genes: ERR1203967.contigs.RAST.CDS.3263 or ERR1203967.contigs.RAST.CDS.3133 or ERR1203967.contigs.RAST.CDS.3239
   MetaNetX MNXR55668

17. L-Lactate dehydrogenase (menaquinone), EC 1.1.2.3
   L-lactate + Menaquinone 8 -> Menaquinol 8 + Pyruvate  (cytoplasm)
   Genes: ERR1203967.contigs.RAST.CDS.3239 or ERR1203967.contigs.RAST.CDS.3133 or ERR1203967.contigs.RAST.CDS.3263
   MetaNetX MNXR69304

18. Malic Enzyme (NADP), EC 1.1.1.40
   L-malate + NADP+ -> CO2 + NADPH + Pyruvate  (cytoplasm)
   Genes: ERR1203967.contigs.RAST.CDS.1444 or ERR1203967.contigs.RAST.CDS.1076
   Rhea 18256; KEGG R00216; MetaNetX MNXR101443

19. acetate kinase, EC 2.7.2.1
   Acetate + ATP <-> Acetyl phosphate + ADP  (cytoplasm)
   Genes: ERR1203967.contigs.RAST.CDS.2606
   MetaNetX MNXR390

20. acylphosphatase (2), EC 3.6.1.7
   Acetyl phosphate + H2O -> Acetate + H+ + phosphate  (cytoplasm)
   Genes: ERR1203967.contigs.RAST.CDS.668
   MetaNetX MNXR461

Subsystem: Pyruvate metabolism